Organism: Nocardioides iriomotensis. Proteins placed by automatic annotation (unreviewed entries).

Sub-pathway: (S)-tetrahydrodipicolinate from L-aspartate
Step 1 of 4: aspartate kinase (EC 2.7.2.4). Genes: ETU37_03655 (A0A4Q5J7E2)
  L-aspartate + ATP = 4-phospho-L-aspartate + ADP [RHEA:23776]
Step 2 of 4: aspartate-semialdehyde dehydrogenase (EC 1.2.1.11). Genes: asd (ETU37_03650, A0A4V1Z2J4)
  L-aspartate 4-semialdehyde + phosphate + NADP(+) = 4-phospho-L-aspartate + NADPH + H(+) [RHEA:24284]
Step 3 of 4: 4-hydroxy-tetrahydrodipicolinate synthase (EC 4.3.3.7). Genes: dapA (ETU37_10585, A0A4V1Z1X6)
  L-aspartate 4-semialdehyde + pyruvate = (2S,4S)-4-hydroxy-2,3,4,5-tetrahydrodipicolinate + H2O + H(+) [RHEA:34171]
Step 4 of 4: 4-hydroxy-tetrahydrodipicolinate reductase (EC 1.17.1.8). Genes: dapB (ETU37_10490, A0A4Q5J4U9)
  (S)-2,3,4,5-tetrahydrodipicolinate + NAD(+) + H2O = (2S,4S)-4-hydroxy-2,3,4,5-tetrahydrodipicolinate + NADH + H(+) [RHEA:35323]
  (S)-2,3,4,5-tetrahydrodipicolinate + NADP(+) + H2O = (2S,4S)-4-hydroxy-2,3,4,5-tetrahydrodipicolinate + NADPH + H(+) [RHEA:35331]

Sub-pathway: LL-2,6-diaminopimelate from (S)-tetrahydrodipicolinate (succinylase route)
Step 1 of 3: 2,3,4,5-tetrahydropyridine-2,6-dicarboxylate N-succinyltransferase (EC 2.3.1.117). Genes: dapD (ETU37_04385, A0A4Q5J678)
  (S)-2,3,4,5-tetrahydrodipicolinate + succinyl-CoA + H2O = (S)-2-succinylamino-6-oxoheptanedioate + CoA [RHEA:17325]

Sub-pathway: DL-2,6-diaminopimelate from LL-2,6-diaminopimelate
Step 1 of 1: diaminopimelate epimerase (EC 5.1.1.7). Genes: dapF (ETU37_10915, A0A4Q5J2Q6)
  (2S,6S)-2,6-diaminopimelate = meso-2,6-diaminopimelate [RHEA:15393]

Sub-pathway: L-lysine from DL-2,6-diaminopimelate
Step 1 of 1: diaminopimelate decarboxylase (EC 4.1.1.20). Genes: lysA (ETU37_21915, A0A4Q5IV57), lysA (ETU37_19525, A0A4Q5IVJ8)
  meso-2,6-diaminopimelate + H(+) = L-lysine + CO2 [RHEA:15101]

Pathway: L-lysine biosynthesis via DAP pathway (amino-acid biosynthesis) in Nocardioides iriomotensis.
